Organism: Lotus japonicus
Source: MapMan bin assignment (PLAZA 5.0)

Genes assigned to this bin (1):
- Lj3g0027736

MapMan bin: Lipid metabolism > fatty acid biosynthesis > mitochondrial fatty acid synthase (mtFAS) system > malonyl-CoA synthetase (mtMCS)
Identifier: 5.1.5.3
Parent bin: Lipid metabolism > fatty acid biosynthesis > mitochondrial fatty acid synthase (mtFAS) system
